Adenosylcobalamin biosynthesis in Aliirhizobium cellulosilyticum

Class: Cofactor biosynthesis. Proteins placed by automatic annotation (unreviewed entries).

Sub-pathway: cob(II)yrinate a,c-diamide from precorrin-2 (aerobic route)
Step 9 of 10: hydrogenobyrinic acid a,c-diamide synthase (glutamine-hydrolyzing) (EC 6.3.5.9). Genes: cobB (GGE31_005082, A0A7W6V5C9)
  hydrogenobyrinate + 2 L-glutamine + 2 ATP + 2 H2O = hydrogenobyrinate a,c-diamide + 2 L-glutamate + 2 ADP + 2 phosphate + 2 H(+) [RHEA:12544]

Sub-pathway: cob(II)yrinate a,c-diamide from sirohydrochlorin (anaerobic route)
Step 6 of 10: cobalt-precorrin-5B (C(1))-methyltransferase (EC 2.1.1.195). Genes: cbiD (GGE31_005080, A0A7W6V4W0)
  Co-precorrin-5B + S-adenosyl-L-methionine = Co-precorrin-6A + S-adenosyl-L-homocysteine [RHEA:26285]

Sub-pathway: adenosylcobalamin from cob(II)yrinate a,c-diamide
Step 2 of 7: corrinoid adenosyltransferase (EC 2.5.1.17). Genes: GGE31_005066 (A0A7W6SCQ5)
  2 cob(II)yrinate a,c diamide + reduced [electron-transfer flavoprotein] + 2 ATP = 2 adenosylcob(III)yrinate a,c-diamide + 2 triphosphate + oxidized [electron-transfer flavoprotein] + 3 H(+) [RHEA:11528]
  2 cob(II)alamin + reduced [electron-transfer flavoprotein] + 2 ATP = 2 adenosylcob(III)alamin + 2 triphosphate + oxidized [electron-transfer flavoprotein] + 3 H(+) [RHEA:28671]
Step 2 of 7: corrinoid adenosyltransferase (EC 2.5.1.17). Genes: GGE31_004715 (A0A7W6Y3D9)
  2 cob(II)alamin + reduced [electron-transfer flavoprotein] + 2 ATP = 2 adenosylcob(III)alamin + 2 triphosphate + oxidized [electron-transfer flavoprotein] + 3 H(+) [RHEA:28671]
  2 cob(II)yrinate a,c diamide + reduced [electron-transfer flavoprotein] + 2 ATP = 2 adenosylcob(III)yrinate a,c-diamide + 2 triphosphate + oxidized [electron-transfer flavoprotein] + 3 H(+) [RHEA:11528]
Step 5 of 7: adenosylcobinamide-phosphate guanylyltransferase (EC 2.7.7.62); adenosylcobinamide kinase (EC 2.7.1.156). Genes: GGE31_000250 (A0A7W6S602)
  adenosylcob(III)inamide phosphate + GTP + H(+) = adenosylcob(III)inamide-GDP + diphosphate [RHEA:22712]
  adenosylcob(III)inamide + ATP = adenosylcob(III)inamide phosphate + ADP + H(+) [RHEA:15769]
  adenosylcob(III)inamide + GTP = adenosylcob(III)inamide phosphate + GDP + H(+) [RHEA:15765]
Step 7 of 7: adenosylcobinamide-GDP ribazoletransferase (EC 2.7.8.26). Genes: cobS (GGE31_000321, A0A7W6S5R5)
  alpha-ribazole + adenosylcob(III)inamide-GDP = adenosylcob(III)alamin + GMP + H(+) [RHEA:16049]
  alpha-ribazole 5'-phosphate + adenosylcob(III)inamide-GDP = adenosylcob(III)alamin 5'-phosphate + GMP + H(+) [RHEA:23560]

Not placed at a step:
Member: threonine-phosphate decarboxylase (EC 4.1.1.81). Genes: GGE31_005063 (A0A7W6Y4G5)
  O-phospho-L-threonine + H(+) = (R)-1-aminopropan-2-yl phosphate + CO2 [RHEA:11492]
Other members. Genes: GGE31_005075 (A0A7W6SCR0), GGE31_005073 (A0A7W6SCR5), GGE31_005074 (A0A7W6V3B8), cobQ (GGE31_005065, A0A7W6XD20), GGE31_005079 (A0A7W6XD71), GGE31_005076 (A0A7W6Y3V3), GGE31_005077 (A0A7W6Y4K0), cobD (GGE31_005064, A0A7W6Y6E5)
